Organism: Arthrobacter cheniae. Proteins placed by automatic annotation (unreviewed entries).

Member: purine-nucleoside phosphorylase (EC 2.4.2.1). Genes: D6T63_06685 (A0A3A5M939)
  a purine 2'-deoxy-D-ribonucleoside + phosphate = a purine nucleobase + 2-deoxy-alpha-D-ribose 1-phosphate [RHEA:36431]

Pathway: purine nucleoside salvage (purine metabolism) in Arthrobacter cheniae.
